Organism: Candidatus Methanoplasma termitum. Proteins placed by automatic annotation (unreviewed entries).

Sub-pathway: L-homoserine from L-aspartate
Step 1 of 3: aspartate kinase (EC 2.7.2.4). Genes: Mpt1_c00850 (A0A0A7LA13)
  L-aspartate + ATP = 4-phospho-L-aspartate + ADP [RHEA:23776]

Not placed at a step:
Other members. Genes: Mpt1_c08140 (A0A0A7LCH9), Mpt1_c13500 (A0A0A7LI86)

Pathway: L-methionine biosynthesis via de novo pathway (amino-acid biosynthesis) in Candidatus Methanoplasma termitum.
